DTTP biosynthesis in Arthrobacter crystallopoietes BAB-32

Class: Pyrimidine metabolism. Proteins placed by automatic annotation (unreviewed entries).

Member: thymidylate synthase (EC 2.1.1.45). Genes: thyA (D477_013701, N1UTB8)
  dUMP + (6R)-5,10-methylene-5,6,7,8-tetrahydrofolate = 7,8-dihydrofolate + dTMP [RHEA:12104]
